Organism: Oropetium thomaeum
Source: MapMan bin assignment (PLAZA 5.0)

Genes assigned to this bin (3):
- Ot_Chr4_g25894
- Ot_Chr6_g08833
- Ot_Chr9_g14725

MapMan bin: External stimuli response > pathogen > effector-triggered immunity (ETI) network > RIN4-RPM1 immune signalling > RPM1-interacting factor (RIN4)
Identifier: 26.9.2.2.2
Parent bin: External stimuli response > pathogen > effector-triggered immunity (ETI) network > RIN4-RPM1 immune signalling
